# GPX8
Organism: Homo sapiens
Evidence: text mining, prediction, high-throughput screens or automatic expansion of pathway diagrams; not curated as such by hand
Identifier: Q8TED1
Protein name: Protein peroxidase GPX8

Text-mined or predicted regulation:
- Transcription factors without a cited paper, each regulates transcription of GPX8: CTCF [ENCODE-proximal]; EGR1, SOX2, STAT1 [PAZAR, DoRothEA confidence D]; HES1 [ReMap, DoRothEA confidence D]